# Base excision repair - Vanessa cardui (painted lady)
KEGG pathway vcd03410
Organism: Vanessa cardui (painted lady) (Eukaryotes > Animals > Insects > Lepidoptera)
Derived from the reference map by orthology, which does not show that the pathway is active here.
Class: Genetic Information Processing > Replication and repair

[Genes]
  Ogg1 (124532924): N-glycosylase/DNA lyase [K03660; EC 3.2.2.-, 4.2.99.18]
  Smug (124538606): single-strand selective monofunctional uracil DNA glycosylase [K10800; EC 3.2.2.-]
  LOC124544512 (124544512): DNA-(apurinic or apyrimidinic site) endonuclease [K10771; EC 3.1.11.2]
  PNKP (124534341): uncharacterized protein F21D5.5 [K08073; EC 3.1.3.32, 2.7.1.78]
  gkt (124541348): probable tyrosyl-DNA phosphodiesterase [K10862; EC 3.1.4.-]
  LOC124532019 (124532019): DNA polymerase beta-like [K02330; EC 2.7.7.7, 4.2.99.-]
  124544004: high mobility group protein DSP1 isoform X1 [K10802]
  Parp1 (124530313): poly [ADP-ribose] polymerase isoform X1 [K24070; EC 2.4.2.30]
  LOC124531728 (124531728): poly(ADP-ribose) glycohydrolase [K07759; EC 3.2.1.143]
  Parg (124531898): poly(ADP-ribose) glycohydrolase-like [K07759; EC 3.2.1.143]
  Aptx (124536248): aprataxin [K10863; EC 3.6.1.70, 3.6.1.71, 3.6.1.72]
  XRCC1 (124535672): DNA repair protein XRCC1 isoform X1 [K10803]
  tam (124537921): DNA polymerase subunit gamma-1, mitochondrial [K02332; EC 2.7.7.7]
  DNAlig3 (124535254): DNA ligase 3 [K10776; EC 6.5.1.1]
  PolD1 (124533481): DNA polymerase delta catalytic subunit [K02327; EC 2.7.7.7]
  PolD2 (124536162): DNA polymerase delta subunit 2 [K02328]
  LOC124535059 (124535059): DNA polymerase delta subunit 3 [K03504]
  DNApol-epsilon255 (124538224): DNA polymerase epsilon catalytic subunit 1 [K02324; EC 2.7.7.7]
  DNApol-epsilon58 (124539416): DNA polymerase epsilon subunit 2 [K02325; EC 2.7.7.7]
  Chrac-14 (124540738): DNA polymerase epsilon subunit 3 [K02326; EC 2.7.7.7]
  PolE4 (124530602): DNA polymerase epsilon subunit 4 [K03506; EC 2.7.7.7]
  Pcna (124530405): proliferating cell nuclear antigen [K04802]
  Gnf1 (124539460): replication factor C subunit 1 [K10754]
  RfC4 (124537951): replication factor C subunit 2 [K10755]
  LOC124538221 (124538221): replication factor C subunit 4 [K10755]
  RfC38 (124543565): replication factor C subunit 3 [K10756]
  LOC124533997 (124533997): replication factor C subunit 5 [K10756]
  Fen1 (124540045): flap endonuclease 1 [K04799; EC 3.1.-.-]
  DNAlig1 (124540277): DNA ligase 1 [K10747; EC 6.5.1.1, 6.5.1.6, 6.5.1.7]
  LOC124538425 (124538425): DNA-3-methyladenine glycosylase 1-like [K01246; EC 3.2.2.20]
